Energy Metabolism in Mycobacterium parascrofulaceum ATCC BAA 614
Subsystem of EMBL GEMs Mycobacterium parascrofulaceum ATCC BAA 614, a genome-scale metabolic model of Mycobacterium parascrofulaceum ATCC BAA 614. It holds 3 reactions and 2 genes.
The model file names no subsystems; reactions are grouped by the subsystem or pathway that their identifiers have in BiGG, VMH, KEGG or MetaCyc, so a group may be only a fragment of its pathway.

- 2 H2 + NADP+ + Ferredoxin (oxidized form 4:2) <=> 3 H+ + NADPH + Ferredoxin (reduced form 4:2) in the cytosol. Ferredoxin NADPH linked hydrogenase, no gene assigned.
- 3 H+ [cytosol] + NADH [cytosol] + Ubiquinone [cytosol] => NAD+ [cytosol] + 2 H+ [extracellular space] + Ubiquinol [cytosol]. NADH dehydrogenase, encoded by WP_007168607.1.
- FADH2 + Ubiquinone => FAD + Ubiquinol in the cytosol. Succinate dehydrogenase cytochrome b, encoded by WP_007167976.1.